Organism: Saccharomonospora cyanea NA-134. Proteins placed by automatic annotation (unreviewed entries).

Sub-pathway: heme O from protoheme
Step 1 of 1: heme o synthase (EC 2.5.1.141). Genes: ctaB (SaccyDRAFT_1971, H5XKL1)
  heme b + (2E,6E)-farnesyl diphosphate + H2O = Fe(II)-heme o + diphosphate [RHEA:28070]

Pathway: heme O biosynthesis (porphyrin-containing compound metabolism) in Saccharomonospora cyanea NA-134.
